1-deoxy-D-xylulose 5-phosphate biosynthesis in Clostridium tagluense

Class: Metabolic intermediate biosynthesis. Proteins placed by automatic annotation (unreviewed entries).

Sub-pathway: 1-deoxy-D-xylulose 5-phosphate from D-glyceraldehyde 3-phosphate and pyruvate
Step 1 of 1: 1-deoxy-D-xylulose-5-phosphate synthase (EC 2.2.1.7). Genes: dxs (Ctaglu_10840, A0A401UIR4)
  D-glyceraldehyde 3-phosphate + pyruvate + H(+) = 1-deoxy-D-xylulose 5-phosphate + CO2 [RHEA:12605]
